Organism: Streptomyces olivoverticillatus. Proteins placed by automatic annotation (unreviewed entries).

Sub-pathway: D-fructose 6-phosphate from N-acetylneuraminate
Step 5 of 5: glucosamine-6-phosphate deaminase (EC 3.5.99.6). Genes: nagB (FHS39_000373, A0A7W7LKJ0)
  alpha-D-glucosamine 6-phosphate + H2O = beta-D-fructose 6-phosphate + NH4(+) [RHEA:12172]

Pathway: N-acetylneuraminate degradation (amino-sugar metabolism) in Streptomyces olivoverticillatus.
